# Nicotinate and nicotinamide metabolism - Treponema parvum
KEGG pathway tpav00760
Organism: Treponema parvum (Prokaryotes > Bacteria > Spirochaetota > Treponema)
Genes are placed on KEGG's reference pathway by orthology. The organism may not use every step.
Class: Metabolism > Metabolism of cofactors and vitamins

Reactions
* Nicotinate D-ribonucleotide <=> Deamino-NAD+. ATP + Nicotinate D-ribonucleotide <=> Diphosphate + Deamino-NAD+ (R03005, EC 2.7.7.18). Catalysed by nicotinate-nucleotide adenylyltransferase: nadD (HRQ91_07625).
* Deamino-NAD+ => NAD+. ATP + Deamino-NAD+ + L-Glutamine + H2O <=> AMP + Diphosphate + NAD+ + L-Glutamate (R00257, EC 6.3.5.1). Catalysed by NAD+ synthase (glutamine-hydrolysing): HRQ91_07195.
* Nicotinate D-ribonucleotide <=> Nicotinate. Nicotinate D-ribonucleotide + Diphosphate + ADP + Orthophosphate <=> Nicotinate + 5-Phospho-alpha-D-ribose 1-diphosphate + ATP + H2O + H+ (R01724, EC 6.3.4.21). Catalysed by nicotinate phosphoribosyltransferase: pncB (HRQ91_06970).
* Nicotinate D-ribonucleotide => Nicotinate D-ribonucleoside. Nicotinate D-ribonucleotide + H2O <=> Nicotinate D-ribonucleoside + Orthophosphate (R03346, EC 3.1.3.5). Catalysed by 5'/3'-nucleotidase: surE (HRQ91_06675); 5'-nucleotidase / UDP-sugar diphosphatase: HRQ91_11460.
* Nicotinate D-ribonucleoside <=> Nicotinate. Nicotinate D-ribonucleoside + Orthophosphate <=> Nicotinate + alpha-D-Ribose 1-phosphate + H+ (R02295, EC 2.4.2.1). Catalysed by purine-nucleoside phosphorylase: deoD (HRQ91_05460).
* Deamino-NAD+ => Nicotinate D-ribonucleotide. Deamino-NAD+ + H2O <=> AMP + Nicotinate D-ribonucleotide (R03004, EC 3.6.1.22). Catalysed by NAD+ diphosphatase: nudC (HRQ91_03140).
* NAD+ => Nicotinamide D-ribonucleotide. NAD+ + H2O <=> AMP + Nicotinamide D-ribonucleotide (R00103, EC 3.6.1.22). Catalysed by NAD+ diphosphatase: nudC.
* Nicotinamide D-ribonucleotide <=> NAD+. ATP + Nicotinamide D-ribonucleotide <=> Diphosphate + NAD+ (R00137, EC 2.7.7.18). Catalysed by nicotinate-nucleotide adenylyltransferase: nadD.
* NAD+ => NADP+. ATP + NAD+ <=> ADP + NADP+ (R00104, EC 2.7.1.23). Catalysed by NAD+ kinase: HRQ91_04125.
* NAD+ => Nicotinamide. NAD+ + Histone N6-acetyl-L-lysine + H2O <=> Nicotinamide + Histone-L-lysine + O-Acetyl-ADP-ribose + H+ (R10633, EC 2.3.1.286). Catalysed by NAD-dependent protein deacetylase/lipoamidase: HRQ91_00090.
* NAD+ => Nicotinamide. NAD+ + Protein N6-acetyl-L-lysine + H2O <=> Nicotinamide + Protein lysine + O-Acetyl-ADP-ribose + H+ (R10634, EC 2.3.1.286). Catalysed by NAD-dependent protein deacetylase/lipoamidase: HRQ91_00090.
* Nicotinamide D-ribonucleotide => Nicotinamide-beta-riboside. Nicotinamide D-ribonucleotide + H2O <=> Nicotinamide-beta-riboside + Orthophosphate (R02323, EC 3.1.3.5). Catalysed by 5'/3'-nucleotidase: surE; 5'-nucleotidase / UDP-sugar diphosphatase: HRQ91_11460.
* Nicotinamide-beta-riboside <=> Nicotinamide. Nicotinamide-beta-riboside + Orthophosphate <=> Nicotinamide + alpha-D-Ribose 1-phosphate (R02294, EC 2.4.2.1). Catalysed by purine-nucleoside phosphorylase: deoD.
